EMBL GEMs Planktothrix paucivesiculata PCC 9631: Transport, Inner Membrane
Organism: Planktothrix paucivesiculata PCC 9631
78 reactions and 35 genes.
The model file names no subsystems; reactions are grouped by the subsystem or pathway that their identifiers have in BiGG, VMH, KEGG or MetaCyc, so a group may be only a fragment of its pathway.

reaction | equation | compartment | EC | gene rule | PMID
1,2 diacylglycerol transport via flipping (periplasm to cytoplasm, n-C12:0) | 1,2-Diacyl-sn-glycerol (didodecanoyl, n-C12:0) [periplasm] → 1,2-Diacyl-sn-glycerol (didodecanoyl, n-C12:0) [cytosol] | several | - | - | -
1,2 diacylglycerol transport via flipping (periplasm to cytoplasm, n-C14:0) | 1,2-Diacyl-sn-glycerol (ditetradecanoyl, n-C14:0) [periplasm] → 1,2-Diacyl-sn-glycerol (ditetradecanoyl, n-C14:0) [cytosol] | several | - | - | -
1,2 diacylglycerol transport via flipping (periplasm to cytoplasm, n-C16:1) | 1,2-Diacyl-sn-glycerol (dihexadec-9-enoyl, n-C16:1) [periplasm] → 1,2-Diacyl-sn-glycerol (dihexadec-9-enoyl, n-C16:1) [cytosol] | several | - | - | -
1,2 diacylglycerol transport via flipping (periplasm to cytoplasm, n-C18:0) | 1,2-Diacyl-sn-glycerol (dioctadecanoyl, n-C18:0) [periplasm] → 1,2-Diacyl-sn-glycerol (dioctadecanoyl, n-C18:0) [cytosol] | several | - | - | -
2-Acyl-sn-glycero-3-phosphatidate (n-C18:1) transporter via facilitated diffusion (periplasm) | 2-octadec-11-enoyl-sn-glycerol 3-phosphate [periplasm] → 2-octadec-11-enoyl-sn-glycerol 3-phosphate [cytosol] | several | - | - | -
2-Acyl-sn-glycero-3-phosphoethanolamine (n-C12:0) transporter via facilitated diffusion (periplasm) | 2-Acyl-sn-glycero-3-phosphoethanolamine (n-C12:0) [periplasm] → 2-Acyl-sn-glycero-3-phosphoethanolamine (n-C12:0) [cytosol] | several | - | - | -
2-Acyl-sn-glycero-3-phosphoethanolamine (n-C14:0) transporter via facilitated diffusion (periplasm) | 2-Acyl-sn-glycero-3-phosphoethanolamine (n-C14:0) [periplasm] → 2-Acyl-sn-glycero-3-phosphoethanolamine (n-C14:0) [cytosol] | several | - | - | -
2-Acyl-sn-glycero-3-phosphoethanolamine (n-C14:1) transporter via facilitated diffusion (periplasm) | 2-Acyl-sn-glycero-3-phosphoethanolamine (n-C14:1) [periplasm] → 2-Acyl-sn-glycero-3-phosphoethanolamine (n-C14:1) [cytosol] | several | - | - | -
2-Acyl-sn-glycero-3-phosphoethanolamine (n-C16:0) transporter via facilitated diffusion (periplasm) | 2-Acyl-sn-glycero-3-phosphoethanolamine (n-C16:0) [periplasm] → 2-Acyl-sn-glycero-3-phosphoethanolamine (n-C16:0) [cytosol] | several | - | - | -
2-Acyl-sn-glycero-3-phosphoethanolamine (n-C16:1) transporter via facilitated diffusion (periplasm) | 2-Acyl-sn-glycero-3-phosphoethanolamine (n-C16:1) [periplasm] → 2-Acyl-sn-glycero-3-phosphoethanolamine (n-C16:1) [cytosol] | several | - | - | -
2-Acyl-sn-glycero-3-phosphoethanolamine (n-C18:0) transporter via facilitated diffusion (periplasm) | 2-Acyl-sn-glycero-3-phosphoethanolamine (n-C18:0) [periplasm] → 2-Acyl-sn-glycero-3-phosphoethanolamine (n-C18:0) [cytosol] | several | - | - | -
2-Acyl-sn-glycero-3-phosphoglycerol (n-C12:0) transporter via facilitated diffusion (periplasm) | 2-Acyl-sn-glycero-3-phosphoglycerol (n-C12:0) [periplasm] → 2-Acyl-sn-glycero-3-phosphoglycerol (n-C12:0) [cytosol] | several | - | - | -
2-Acyl-sn-glycero-3-phosphoglycerol (n-C14:0) transporter via facilitated diffusion (periplasm) | 2-Acyl-sn-glycero-3-phosphoglycerol (n-C14:0) [periplasm] → 2-Acyl-sn-glycero-3-phosphoglycerol (n-C14:0) [cytosol] | several | - | - | -
2-Acyl-sn-glycero-3-phosphoglycerol (n-C16:0) transporter via facilitated diffusion (periplasm) | 2-Acyl-sn-glycero-3-phosphoglycerol (n-C16:0) [periplasm] → 2-Acyl-sn-glycero-3-phosphoglycerol (n-C16:0) [cytosol] | several | - | - | -
2-Acyl-sn-glycero-3-phosphoglycerol (n-C16:1) transporter via facilitated diffusion (periplasm) | 2-Acyl-sn-glycero-3-phosphoglycerol (n-C16:1) [periplasm] → 2-Acyl-sn-glycero-3-phosphoglycerol (n-C16:1) [cytosol] | several | - | - | -
2-Acyl-sn-glycero-3-phosphoglycerol (n-C18:0) transporter via facilitated diffusion (periplasm) | 2-Acyl-sn-glycero-3-phosphoglycerol (n-C18:0) [periplasm] → 2-Acyl-sn-glycero-3-phosphoglycerol (n-C18:0) [cytosol] | several | - | - | -
Arsenite transporter via sodium antiport (periplasm) | Arsenite [cytosol] + Sodium [periplasm] → Sodium [cytosol] + Arsenite [periplasm] | several | - | WP_083617407.1 | -
Arsenite efflux via ATP hydrolysis (periplasm) | Arsenite [cytosol] + ATP [cytosol] + H2O [cytosol] → ADP [cytosol] + H+ [cytosol] + Phosphate [cytosol] + Arsenite [periplasm] | several | 3.6.3.16 | WP_083617727.1 | -
L-aspartate transport via ABC system (periplasm) | ATP [cytosol] + H2O [cytosol] + L-Aspartate [periplasm] → ADP [cytosol] + L-Aspartate [cytosol] + H+ [cytosol] + Phosphate [cytosol] | several | 3.6.3.21 | WP_083622188.1 and WP_083622190.1 and WP_083623916.1 and WP_083623924.1 | -
L-aspartate transport in via proton symport (periplasm) | L-Aspartate [periplasm] + H+ [periplasm] → L-Aspartate [cytosol] + H+ [cytosol] | several | - | WP_083617440.1 | -
Bicarbonate transport via ABC system (periplasm) | ATP [cytosol] + H2O [cytosol] + Bicarbonate [periplasm] → ADP [cytosol] + H+ [cytosol] + Bicarbonate [cytosol] + Phosphate [cytosol] | several | - | WP_083617655.1 and WP_083623252.1 and WP_083623255.1 and WP_083623257.1 | -
CO2 transporter via diffusion (periplasm) | CO2 [periplasm] ⇌ CO2 [cytosol] | several | - | none (spontaneous) | -
Copper transport via ABC system (periplasm) | ATP [cytosol] + H2O [cytosol] + Cu2+ [periplasm] → ADP [cytosol] + Cu2+ [cytosol] + H+ [cytosol] + Phosphate [cytosol] | several | 3.6.3.4 | WP_083623684.1 | -
D-alanine transport in via proton symport (periplasm) | D-Alanine [periplasm] + H+ [periplasm] → D-Alanine [cytosol] + H+ [cytosol] | several | - | - | -
Ethanol reversible transport via diffusion (periplasm) | Ethanol [periplasm] ⇌ Ethanol [cytosol] | several | - | none (spontaneous) | -
Fatty-acid--CoA ligase (isobutanoate transport via vectoral Co-A coupling) | ATP [cytosol] + CoA [cytosol] + H+ [periplasm] + Isobutyrate [periplasm] → AMP [cytosol] + H+ [cytosol] + Diphosphate [cytosol] + Isobutyryl-CoA [cytosol] | several | - | - | -
D-galactose transport in via proton symport (periplasm) | D-Galactose [periplasm] + H+ [periplasm] → D-Galactose [cytosol] + H+ [cytosol] | several | - | - | -
D-glucose transport in via proton symport (periplasm) | D-Glucose [periplasm] + H+ [periplasm] → D-Glucose [cytosol] + H+ [cytosol] | several | - | - | -
D-glucuronate transport via proton symport, reversible (periplasm) | D-Glucuronate [periplasm] + H+ [periplasm] ⇌ D-Glucuronate [cytosol] + H+ [cytosol] | several | - | - | -
L-glutamate transport via ABC system (periplasm) | ATP [cytosol] + H2O [cytosol] + L-Glutamate [periplasm] → ADP [cytosol] + L-Glutamate [cytosol] + H+ [cytosol] + Phosphate [cytosol] | several | 3.6.3.21 | WP_083622188.1 and WP_083622190.1 and WP_083623916.1 and WP_083623924.1 | -
L-glutamate transport via proton symport, reversible (periplasm) | L-Glutamate [periplasm] + H+ [periplasm] ⇌ L-Glutamate [cytosol] + H+ [cytosol] | several | - | WP_083617440.1 | -
Na+/glutamate symport (periplasm) | L-Glutamate [periplasm] + Sodium [periplasm] → L-Glutamate [cytosol] + Sodium [cytosol] | several | - | WP_083618312.1 | -
Glycolate transport via proton symport, reversible (periplasm) | Glycolate [periplasm] + H+ [periplasm] ⇌ Glycolate [cytosol] + H+ [cytosol] | several | - | WP_083619980.1 | -
Glycerol transport via channel (periplasm) | Glycerol [cytosol] ⇌ Glycerol [periplasm] | several | - | none (spontaneous) | -
Reduced glutathione via ABC system (periplasm) | ATP [cytosol] + H2O [cytosol] + Reduced glutathione [periplasm] → ADP [cytosol] + Reduced glutathione [cytosol] + H+ [cytosol] + Phosphate [cytosol] | several | - | (WP_083616232.1 and WP_083616233.1 and WP_083616313.1 and WP_083616330.1) or (WP_083616232.1 and WP_083616233.1 and WP_083616330.1 and WP_083622302.1) | -
Bicarbonate transport (Na/HCO3 cotransport periplasme) | Sodium [periplasm] + Bicarbonate [periplasm] → Bicarbonate [cytosol] + Sodium [cytosol] | several | - | WP_083617065.1 or WP_083623249.1 | -
H2O transport via diffusion (periplasm) | H2O [periplasm] ⇌ H2O [cytosol] | several | - | WP_083617280.1 (can also be spontaneous) | -
Hydrogen transport diffusion (periplasm) | H2 [periplasm] ⇌ H2 [cytosol] | several | - | none (spontaneous) | -
L-isoleucine transport via ABC system (periplasm) | ATP [cytosol] + H2O [cytosol] + L-Isoleucine [periplasm] → ADP [cytosol] + H+ [cytosol] + L-Isoleucine [cytosol] + Phosphate [cytosol] | several | - | WP_083622188.1 and WP_083622190.1 and WP_083623916.1 and WP_083623924.1 | -
L-leucine transport via ABC system (periplasm) | ATP [cytosol] + H2O [cytosol] + L-Leucine [periplasm] → ADP [cytosol] + H+ [cytosol] + L-Leucine [cytosol] + Phosphate [cytosol] | several | - | WP_083622188.1 and WP_083622190.1 and WP_083623916.1 and WP_083623924.1 | -
L-lysine transport via ABC system (periplasm) | ATP [cytosol] + H2O [cytosol] + L-Lysine [periplasm] → ADP [cytosol] + H+ [cytosol] + L-Lysine [cytosol] + Phosphate [cytosol] | several | 3.6.3.21 | WP_083616231.1 and WP_083616462.1 | -
Melibiose transport in via symport (periplasm) | H+ [periplasm] + Melibiose [periplasm] → H+ [cytosol] + Melibiose [cytosol] | several | - | WP_083622546.1 | -
Methanol reversible transport via diffusion (periplasm) | Methanol [periplasm] ⇌ Methanol [cytosol] | several | - | none (spontaneous) | -
L-methionine transport via ABC system (periplasm) | ATP [cytosol] + H2O [cytosol] + L-Methionine [periplasm] → ADP [cytosol] + H+ [cytosol] + L-Methionine [cytosol] + Phosphate [cytosol] | several | - | WP_083622188.1 and WP_083622190.1 and WP_083623916.1 and WP_083623924.1 | -
Nitrogen exchange, diffusion (periplasm) | Nitrogen [periplasm] ⇌ Nitrogen [cytosol] | several | - | - | -
Ammonium transport out via K+ antiport (periplasm) | Potassium [cytosol] + Ammonium [periplasm] → Ammonium [cytosol] + Potassium [periplasm] | several | - | WP_083617275.1 | -
Nitrate transport via ABC system (periplasm) | ATP [cytosol] + H2O [cytosol] + Nitrate [periplasm] → ADP [cytosol] + H+ [cytosol] + Nitrate [cytosol] + Phosphate [cytosol] | several | 3.6.3.26 | WP_083617655.1 and WP_083617659.1 and WP_083623252.1 | -
Oxalate:Formate antiporter (periplasm) | Formate [cytosol] + Oxalate [periplasm] ⇌ Oxalate [cytosol] + Formate [periplasm] | several | - | WP_083616297.1 | -
Phosphatidate transport via ABC system (n-C12:0, periplasm) | ATP [cytosol] + H2O [cytosol] + 1,2-didodecanoyl-sn-glycerol 3-phosphate [cytosol] → ADP [cytosol] + H+ [cytosol] + Phosphate [cytosol] + 1,2-didodecanoyl-sn-glycerol 3-phosphate [periplasm] | several | - | WP_083617555.1 or WP_083619974.1 | -
Phosphatidate transport via ABC system (n-C14:0, periplasm) | ATP [cytosol] + H2O [cytosol] + 1,2-ditetradecanoyl-sn-glycerol 3-phosphate [cytosol] → ADP [cytosol] + H+ [cytosol] + Phosphate [cytosol] + 1,2-ditetradecanoyl-sn-glycerol 3-phosphate [periplasm] | several | - | WP_083617555.1 or WP_083619974.1 | -
Phosphatidate transport via ABC system (n-C18:1, periplasm) | ATP [cytosol] + H2O [cytosol] + 1,2-dioctadec-11-enoyl-sn-glycerol 3-phosphate [cytosol] → ADP [cytosol] + H+ [cytosol] + Phosphate [cytosol] + 1,2-dioctadec-11-enoyl-sn-glycerol 3-phosphate [periplasm] | several | - | WP_083617555.1 or WP_083619974.1 | -
Phosphatidylethanolamine transport via ABC system (n-C12:0, periplasm) | ATP [cytosol] + H2O [cytosol] + Phosphatidylethanolamine (didodecanoyl, n-C12:0) [cytosol] → ADP [cytosol] + H+ [cytosol] + Phosphate [cytosol] + Phosphatidylethanolamine (didodecanoyl, n-C12:0) [periplasm] | several | - | WP_083617555.1 or WP_083619974.1 | -
Phosphatidylethanolamine transport via ABC system (n-C14:0, periplasm) | ATP [cytosol] + H2O [cytosol] + Phosphatidylethanolamine (ditetradecanoyl, n-C14:0) [cytosol] → ADP [cytosol] + H+ [cytosol] + Phosphate [cytosol] + Phosphatidylethanolamine (ditetradecanoyl, n-C14:0) [periplasm] | several | - | WP_083617555.1 or WP_083619974.1 | -
Phosphatidylethanolamine transport via ABC system (n-C14:1, periplasm) | ATP [cytosol] + H2O [cytosol] + Phosphatidylethanolamine (ditetradec-7-enoyl, n-C14:1) [cytosol] → ADP [cytosol] + H+ [cytosol] + Phosphate [cytosol] + Phosphatidylethanolamine (ditetradec-7-enoyl, n-C14:1) [periplasm] | several | - | WP_083617555.1 or WP_083619974.1 | -
Phosphatidylethanolamine transport via ABC system (n-C16:0, periplasm) | ATP [cytosol] + H2O [cytosol] + Phosphatidylethanolamine (dihexadecanoyl, n-C16:0) [cytosol] → ADP [cytosol] + H+ [cytosol] + Phosphate [cytosol] + Phosphatidylethanolamine (dihexadecanoyl, n-C16:0) [periplasm] | several | - | WP_083617555.1 or WP_083619974.1 | -
Phosphatidylethanolamine transport via ABC system (n-C16:1, periplasm) | ATP [cytosol] + H2O [cytosol] + Phosphatidylethanolamine (dihexadec-9enoyl, n-C16:1) [cytosol] → ADP [cytosol] + H+ [cytosol] + Phosphate [cytosol] + Phosphatidylethanolamine (dihexadec-9enoyl, n-C16:1) [periplasm] | several | - | WP_083617555.1 or WP_083619974.1 | -
Phosphatidylethanolamine transport via ABC system (n-C18:0, periplasm) | ATP [cytosol] + H2O [cytosol] + Phosphatidylethanolamine (dioctadecanoyl, n-C18:0) [cytosol] → ADP [cytosol] + H+ [cytosol] + Phosphate [cytosol] + Phosphatidylethanolamine (dioctadecanoyl, n-C18:0) [periplasm] | several | - | WP_083617555.1 or WP_083619974.1 | -
Phosphatidylglycerol transport via ABC system (n-C12:0, periplasm) | ATP [cytosol] + H2O [cytosol] + Phosphatidylglycerol (didodecanoyl, n-C12:0) [cytosol] → ADP [cytosol] + H+ [cytosol] + Phosphate [cytosol] + Phosphatidylglycerol (didodecanoyl, n-C12:0) [periplasm] | several | - | WP_083617555.1 or WP_083619974.1 | -
Phosphatidylglycerol transport via ABC system (n-C14:0, periplasm) | ATP [cytosol] + H2O [cytosol] + Phosphatidylglycerol (ditetradecanoyl, n-C14:0) [cytosol] → ADP [cytosol] + H+ [cytosol] + Phosphate [cytosol] + Phosphatidylglycerol (ditetradecanoyl, n-C14:0) [periplasm] | several | - | WP_083617555.1 or WP_083619974.1 | -
Phosphatidylglycerol transport via ABC system (n-C16:0, periplasm) | ATP [cytosol] + H2O [cytosol] + Phosphatidylglycerol (dihexadecanoyl, n-C16:0) [cytosol] → ADP [cytosol] + H+ [cytosol] + Phosphate [cytosol] + Phosphatidylglycerol (dihexadecanoyl, n-C16:0) [periplasm] | several | - | WP_083617555.1 or WP_083619974.1 | -
Phosphatidylglycerol transport via ABC system (n-C16:1, periplasm) | ATP [cytosol] + H2O [cytosol] + Phosphatidylglycerol (dihexadec-9-enoyl, n-C16:1) [cytosol] → ADP [cytosol] + H+ [cytosol] + Phosphate [cytosol] + Phosphatidylglycerol (dihexadec-9-enoyl, n-C16:1) [periplasm] | several | - | WP_083617555.1 or WP_083619974.1 | -
Phosphatidylglycerol transport via ABC system (n-C18:0, periplasm) | ATP [cytosol] + H2O [cytosol] + Phosphatidylglycerol (dioctadecanoyl, n-C18:0) [cytosol] → ADP [cytosol] + H+ [cytosol] + Phosphate [cytosol] + Phosphatidylglycerol (dioctadecanoyl, n-C18:0) [periplasm] | several | - | WP_083617555.1 or WP_083619974.1 | -
Phosphatidylglycerophosphate transport via ABC system (n-C12:0, periplasm) | ATP [cytosol] + H2O [cytosol] + Phosphatidylglycerophosphate (didodecanoyl, n-C12:0) [cytosol] → ADP [cytosol] + H+ [cytosol] + Phosphate [cytosol] + Phosphatidylglycerophosphate (didodecanoyl, n-C12:0) [periplasm] | several | - | WP_083617555.1 or WP_083619974.1 | -
Phosphatidylglycerophosphate transport via ABC system (n-C14:0, periplasm) | ATP [cytosol] + H2O [cytosol] + Phosphatidylglycerophosphate (ditetradecanoyl, n-C14:0) [cytosol] → ADP [cytosol] + H+ [cytosol] + Phosphate [cytosol] + Phosphatidylglycerophosphate (ditetradecanoyl, n-C14:0) [periplasm] | several | - | WP_083617555.1 or WP_083619974.1 | -
Phosphatidylglycerophosphate transport via ABC system (n-C16:0, periplasm) | ATP [cytosol] + H2O [cytosol] + Phosphatidylglycerophosphate (dihexadecanoyl, n-C16:0) [cytosol] → ADP [cytosol] + H+ [cytosol] + Phosphate [cytosol] + Phosphatidylglycerophosphate (dihexadecanoyl, n-C16:0) [periplasm] | several | - | WP_083617555.1 or WP_083619974.1 | -
Phosphatidylglycerophosphate transport via ABC system (n-C16:1, periplasm) | ATP [cytosol] + H2O [cytosol] + Phosphatidylglycerophosphate (dihexadec-9-enoyl, n-C16:1) [cytosol] → ADP [cytosol] + H+ [cytosol] + Phosphate [cytosol] + Phosphatidylglycerophosphate (dihexadec-9-enoyl, n-C16:1) [periplasm] | several | - | WP_083617555.1 or WP_083619974.1 | -
Phosphatidylglycerophosphate transport via ABC system (n-C18:0, periplasm) | ATP [cytosol] + H2O [cytosol] + Phosphatidylglycerophosphate (dioctadecanoyl, n-C18:0) [cytosol] → ADP [cytosol] + H+ [cytosol] + Phosphate [cytosol] + Phosphatidylglycerophosphate (dioctadecanoyl, n-C18:0) [periplasm] | several | - | WP_083617555.1 or WP_083619974.1 | -
H+/Propionate symporter (periplasm) | H+ [periplasm] + Propionate (n-C3:0) [periplasm] → H+ [cytosol] + Propionate (n-C3:0) [cytosol] | several | - | - | -
L-proline transport via ABC system (periplasm) | ATP [cytosol] + H2O [cytosol] + L-Proline [periplasm] → ADP [cytosol] + H+ [cytosol] + Phosphate [cytosol] + L-Proline [cytosol] | several | - | WP_083622188.1 and WP_083622190.1 and WP_083623916.1 and WP_083623924.1 | -
Putrescine transport via ABC system (periplasm) | ATP [cytosol] + H2O [cytosol] + Putrescine [periplasm] → ADP [cytosol] + H+ [cytosol] + Phosphate [cytosol] + Putrescine [cytosol] | several | 3.6.3.31 | WP_083618074.1 | -
Salmochelin S4 transport via ABC system periplasm | ATP [cytosol] + H2O [cytosol] + Salmochelin-S4 [cytosol] → ADP [cytosol] + H+ [cytosol] + Phosphate [cytosol] + Salmochelin-S4 [periplasm] | several | - | WP_083617051.1 | -
Toluene transport via diffusion | Toluene [periplasm] ⇌ Toluene [cytosol] | several | - | - | -
UHBZ1t LPAREN pp RPAREN | H+ [periplasm] + 4-Hydroxybenzoate [periplasm] ⇌ 4-Hydroxybenzoate [cytosol] + H+ [cytosol] | several | - | - | -
L-valine transport via ABC system (periplasm) | ATP [cytosol] + H2O [cytosol] + L-Valine [periplasm] → ADP [cytosol] + H+ [cytosol] + Phosphate [cytosol] + L-Valine [cytosol] | several | - | WP_083622188.1 and WP_083622190.1 and WP_083623916.1 and WP_083623924.1 | -
Arsenate reversible transport via symport (periplasm) | H+ [periplasm] + Arsenate [periplasm] ⇌ Arsenate [cytosol] + H+ [cytosol] | several | - | - | -
Arsenate transporter via sodium antiport (periplasm) | Arsenate [cytosol] + Sodium [periplasm] → Sodium [cytosol] + Arsenate [periplasm] | several | - | WP_083617407.1 | -
Indole transport via proton symport, irreversible (periplasm) | H+ [cytosol] + Indole [cytosol] → H+ [periplasm] + Indole [periplasm] | several | - | WP_083622539.1 or (WP_083622793.1 and WP_083622794.1) | -
Indole transport via proton symport, reversible (periplasm) | H+ [periplasm] + Indole [periplasm] ⇌ H+ [cytosol] + Indole [cytosol] | several | - | - | -

Genes: WP_083617407.1, WP_083617727.1, WP_083622188.1, WP_083622190.1, WP_083623916.1, WP_083623924.1, WP_083617440.1, WP_083617655.1, WP_083623252.1, WP_083623255.1, WP_083623257.1, WP_083623684.1, WP_083618312.1, WP_083619980.1, WP_083616232.1, WP_083616233.1, WP_083616313.1, WP_083616330.1, WP_083622302.1, WP_083617065.1, WP_083623249.1, WP_083617280.1, WP_083622539.1, WP_083622793.1, WP_083622794.1, WP_083616231.1, WP_083616462.1, WP_083622546.1, WP_083617275.1, WP_083617659.1, WP_083616297.1, WP_083617555.1, WP_083619974.1, WP_083618074.1, WP_083617051.1